Penicillium chrysogenum (RamanLab/Metabolic-Modelling-of-the-ISS-Microbiome): genome-scale metabolic model of Penicillium chrysogenum
File Penicillium chrysogenum.xml in the GitHub repository RamanLab/Metabolic-Modelling-of-the-ISS-Microbiome.

The model has 1386 reactions, 1250 metabolites and 975 genes. Metabolites by compartment: cytosol 736, m0 242, extracellular space 167, compartment x0 105.
The model file names no subsystems; reactions are grouped by the subsystem or pathway that their identifiers have in BiGG, VMH, KEGG or MetaCyc, so a group may be only a fragment of its pathway.

Subsystems (reactions, genes):
- Reactions with no subsystem: 465, 266
- Exchange and demand reactions: 169, 0
- Transport: 102, 95
- Purine metabolism: 58, 41
- Pyrimidine metabolism: 39, 30
- Glycine, serine and threonine metabolism: 24, 42
- Glycolysis / Gluconeogenesis: 22, 40
- Alanine, aspartate and glutamate metabolism: 20, 30
- Arginine and proline metabolism: 19, 30
- Cysteine and methionine metabolism: 19, 22
- Pyruvate metabolism: 17, 20
- Phenylalanine, tyrosine and tryptophan biosynthesis: 16, 12
- Pentose phosphate pathway: 14, 22
- Glyoxylate and dicarboxylate metabolism: 14, 20
- Galactose metabolism: 14, 17
- Fatty acid elongation: 12, 8
- Fatty acid biosynthesis: 12, 10
- Citrate cycle (TCA cycle): 11, 18
- Pentose and glucuronate interconversions: 11, 17
- Cell Envelope Biosynthesis: 11, 5
- Starch and sucrose metabolism: 11, 28
- Fatty Acid Degradation: 10, 12
- Fructose and mannose metabolism: 10, 19
- Nicotinate and nicotinamide metabolism: 9, 10
- Amino sugar and nucleotide sugar metabolism: 9, 12
- Tryptophan metabolism: 9, 22
- Porphyrin and chlorophyll metabolism: 9, 7
- Pantothenate and CoA biosynthesis: 9, 17
- Alternate Carbon Metabolism: 9, 24
- Glutathione metabolism: 9, 14
- Valine, leucine and isoleucine degradation: 8, 18
- Ubiquinone and other terpenoid-quinone biosynthesis: 8, 8
- Phenylalanine metabolism: 8, 21
- Riboflavin metabolism: 8, 8
- Vitamin B6 metabolism: 8, 5
- Propanoate metabolism: 7, 7
- Folate biosynthesis: 7, 6
- Terpenoid backbone biosynthesis: 7, 6
- Glycerolipid metabolism: 7, 14
- One carbon pool by folate: 7, 6
- Histidine metabolism: 6, 6
- Thiamine metabolism: 6, 6
- Methane metabolism: 6, 18
- Valine, leucine and isoleucine biosynthesis: 6, 8
- Lysine biosynthesis: 5, 6
- fatty acid beta-oxidation II (peroxisome): 5, 1
- Nitrogen metabolism: 5, 5
- long-chain fatty acid activation: 4, 5
- Sulfur metabolism: 4, 4
- Membrane Lipid Metabolism: 4, 10
- Streptomycin biosynthesis: 4, 8
- Tyrosine metabolism: 4, 6
- Steroid biosynthesis: 4, 6
- Glycerophospholipid metabolism: 3, 6
- Valine, leucine, and isoleucine metabolism: 3, 6
- Fatty Acid Metabolism: 3, 4
- Biotin metabolism: 3, 4
- Taurine and hypotaurine metabolism: 3, 7
- Threonine and Lysine Metabolism: 3, 3
- superpathway of ergosterol biosynthesis I: 3, 5
- Butanoate metabolism: 2, 5
- Arabinose Metabolism: 2, 3
- NAD de novo biosynthesis II (from tryptophan): 2, 3
- Purine and Pyrimidine Biosynthesis: 2, 4
- Fatty acid activation: 2, 5
- Inositol phosphate metabolism: 2, 3
- Biosynthesis of unsaturated fatty acids: 2, 5
- (aminomethyl)phosphonate degradation: 2, 1
- Cofactor and Prosthetic Group Biosynthesis: 2, 1
- beta-Alanine metabolism: 2, 3
- Oxidative Phosphorylation: 2, 13
- Carbon fixation in photosynthetic organisms: 2, 3
- Nucleotides: 2, 2
- L-dopa and L-dopachrome biosynthesis: 2, 2
- Glutamate metabolism: 2, 1
- Methionine Metabolism: 1, 1
- trehalose biosynthesis I: 1, 8
- Cysteine Metabolism: 1, 1
- Nucleotide Salvage Pathway: 1, 1
- superpathway of chorismate metabolism: 1, 2
- Synthesis and degradation of ketone bodies: 1, 2
- Penicillin and cephalosporin biosynthesis: 1, 2
- L-lysine biosynthesis I: 1, 1
- superpathway of allantoin degradation in yeast: 1, 1
- Ascorbate and aldarate metabolism: 1, 1
- 2-deoxy-D-glucose 6-phosphate degradation: 1, 1
- NAD/NADH phosphorylation and dephosphorylation: 1, 1
- choline-O-sulfate degradation: 1, 1
- oxalate biosynthesis: 1, 1
- Methionine and cysteine metabolism: 1, 1
- Chloroalkane and chloroalkene degradation: 1, 1
- L-valine degradation I: 1, 1
- Benzoate degradation: 1, 1
- pyruvate fermentation to ethanol II: 1, 4
- suberin monomers biosynthesis: 1, 1
- superpathway of L-cysteine biosynthesis (fungi): 1, 1
- Sphingolipid metabolism: 1, 2
- isopropylamine degradation: 1, 7
- Transport, Mitochondrial: 1, 1
- Lysine degradation: 1, 1
- Cholesterol metabolism: 1, 2
- Proline Metabolism: 1, 3
- Citric Acid Cycle: 1, 2
- spermine and spermidine degradation I: 1, 1
- beta-alanine biosynthesis II: 1, 1
- glycogen degradation I: 1, 1
- Transport, Outer Membrane Porin: 1, 0
- Transport, extracellular: 1, 0
- Transport, Inner Membrane: 1, 0

Biomass reaction r1463 (biomass formation): 0.04 amino acid pool [cytosol] + 104 ATP [cytosol] + 0.25 cellwall [cytosol] + 0.0001 Cofactors [cytosol] + 0.01 deoxyribonucleic acids [cytosol] + 0.005 glycerides and free fatty acids [cytosol] + 104 H2O [cytosol] + other lipids [cytosol] + 0.035 Phospholipids [extracellular space] + 0.45 Protein [cytosol] + 0.08 ribonucleic acids [cytosol] + 0.01 sterol esters [cytosol] => 104 ADP [cytosol] + Biomass [cytosol] + 104 Phosphate [cytosol]